Pathway: Lysine biosynthesis - Bacillus vallismortis
KEGG pathway bvm00300
Organism: Bacillus vallismortis (Prokaryotes > Bacteria > Bacilli > Bacillus)
Projected from a reference pathway through KEGG orthologs, so not all of it need apply to this organism.
Class: Metabolism > Amino acid metabolism

Lysine biosynthesis, acetyl-DAP pathway, aspartate => lysine (module M00525, complete in this genome):
Step 1: L-Aspartate => 4-Phospho-L-aspartate. ATP + L-Aspartate <=> ADP + 4-Phospho-L-aspartate (R00480, EC 2.7.2.4). Catalysed by aspartate kinase: B9C48_02035, B9C48_08470, B9C48_13055.
Step 2: 4-Phospho-L-aspartate => L-Aspartate 4-semialdehyde. L-Aspartate 4-semialdehyde + Orthophosphate + NADP+ <=> 4-Phospho-L-aspartate + NADPH + H+ (R02291, EC 1.2.1.11). Catalysed by aspartate-semialdehyde dehydrogenase: B9C48_08465.
Step 3: L-Aspartate 4-semialdehyde => (2S,4S)-4-Hydroxy-2,3,4,5-tetrahydrodipicolinate. L-Aspartate 4-semialdehyde + Pyruvate <=> (2S,4S)-4-Hydroxy-2,3,4,5-tetrahydrodipicolinate + H2O (R10147, EC 4.3.3.7). Catalysed by 4-hydroxy-tetrahydrodipicolinate synthase: B9C48_02825, B9C48_08475.
Step 4: (2S,4S)-4-Hydroxy-2,3,4,5-tetrahydrodipicolinate => 2,3,4,5-Tetrahydrodipicolinate. 2,3,4,5-Tetrahydrodipicolinate + NAD+ + H2O <=> (2S,4S)-4-Hydroxy-2,3,4,5-tetrahydrodipicolinate + NADH + H+ (R04198, EC 1.17.1.8). Catalysed by 4-hydroxy-tetrahydrodipicolinate reductase: B9C48_10495. Alternatively: 2,3,4,5-Tetrahydrodipicolinate + NADP+ + H2O <=> (2S,4S)-4-Hydroxy-2,3,4,5-tetrahydrodipicolinate + NADPH + H+ (R04199, EC 1.17.1.8). Catalysed by 4-hydroxy-tetrahydrodipicolinate reductase: B9C48_10495.
Step 5: 2,3,4,5-Tetrahydrodipicolinate => N-Acetyl-L-2-amino-6-oxopimelate. 2,3,4,5-Tetrahydrodipicolinate + Acetyl-CoA + H2O <=> N-Acetyl-L-2-amino-6-oxopimelate + CoA (R04364, EC 2.3.1.89). Catalysed by tetrahydrodipicolinate N-acetyltransferase: B9C48_07135.
Step 6: N-Acetyl-L-2-amino-6-oxopimelate => N6-Acetyl-LL-2,6-diaminoheptanedioate. N6-Acetyl-LL-2,6-diaminoheptanedioate + 2-Oxoglutarate <=> N-Acetyl-L-2-amino-6-oxopimelate + L-Glutamate (R04467, EC 2.6.1.-). Catalysed by aminotransferase: B9C48_07045.
Step 7: N6-Acetyl-LL-2,6-diaminoheptanedioate <=> LL-2,6-Diaminoheptanedioate. N6-Acetyl-LL-2,6-diaminoheptanedioate + H2O <=> Acetate + LL-2,6-Diaminoheptanedioate (R02733, EC 3.5.1.47). Catalysed by N-acetyldiaminopimelate deacetylase: B9C48_07140.
Step 8: LL-2,6-Diaminoheptanedioate <=> meso-2,6-Diaminoheptanedioate (R02735, EC 5.1.1.7). Catalysed by diaminopimelate epimerase: B9C48_14955.
Step 9: meso-2,6-Diaminoheptanedioate => L-Lysine. meso-2,6-Diaminoheptanedioate <=> L-Lysine + CO2 (R00451, EC 4.1.1.20). Catalysed by diaminopimelate decarboxylase: B9C48_10920.

Lysine biosynthesis, succinyl-DAP pathway, aspartate => lysine (module M00016, partly present):
Step 1: L-Aspartate => 4-Phospho-L-aspartate. Reaction R00480 (B9C48_02035, B9C48_08470, B9C48_13055), as in step 1 of module M00525.
Step 2: 4-Phospho-L-aspartate => L-Aspartate 4-semialdehyde. Reaction R02291 (B9C48_08465), as in step 2 of module M00525.
Step 3: L-Aspartate 4-semialdehyde => (2S,4S)-4-Hydroxy-2,3,4,5-tetrahydrodipicolinate. Reaction R10147 (B9C48_02825, B9C48_08475), as in step 3 of module M00525.
Step 4: (2S,4S)-4-Hydroxy-2,3,4,5-tetrahydrodipicolinate => 2,3,4,5-Tetrahydrodipicolinate. Reaction R04198 (B9C48_10495), as in step 4 of module M00525. Alternatively: Reaction R04199 (B9C48_10495), as in step 4 of module M00525.
Step 5: 2,3,4,5-Tetrahydrodipicolinate => N-Succinyl-2-L-amino-6-oxoheptanedioate. Reaction R04365. No gene is listed for this step.
Step 6: N-Succinyl-2-L-amino-6-oxoheptanedioate <=> N-Succinyl-LL-2,6-diaminoheptanedioate. N-Succinyl-LL-2,6-diaminoheptanedioate + 2-Oxoglutarate <=> N-Succinyl-2-L-amino-6-oxoheptanedioate + L-Glutamate (R04475, EC 2.6.1.17). Catalysed by acetylornithine/N-succinyldiaminopimelate aminotransferase: argD (B9C48_05635).
Step 7: N-Succinyl-LL-2,6-diaminoheptanedioate => LL-2,6-Diaminoheptanedioate. N-Succinyl-LL-2,6-diaminoheptanedioate + H2O <=> Succinate + LL-2,6-Diaminoheptanedioate (R02734, EC 3.5.1.18). Catalysed by succinyl-diaminopimelate desuccinylase: B9C48_13860.
Step 8: LL-2,6-Diaminoheptanedioate <=> meso-2,6-Diaminoheptanedioate. Reaction R02735 (B9C48_14955), as in step 8 of module M00525.
Step 9: meso-2,6-Diaminoheptanedioate => L-Lysine. Reaction R00451 (B9C48_10920), as in step 9 of module M00525.

Further reactions:
2-Oxoadipate <=> L-2-Aminoadipate. L-2-Aminoadipate + 2-Oxoglutarate <=> 2-Oxoadipate + L-Glutamate (R01939, EC 2.6.1.39). Catalysed by 2-aminoadipate transaminase: B9C48_16120.
meso-2,6-Diaminoheptanedioate => UDP-N-acetylmuramoyl-L-alanyl-gamma-D-glutamyl-meso-2,6-diaminopimelate. ATP + UDP-N-acetylmuramoyl-L-alanyl-D-glutamate + meso-2,6-Diaminoheptanedioate <=> ADP + Orthophosphate + UDP-N-acetylmuramoyl-L-alanyl-gamma-D-glutamyl-meso-2,6-diaminopimelate (R02788, EC 6.3.2.13). Catalysed by UDP-N-acetylmuramoyl-L-alanyl-D-glutamate--2,6-diaminopimelate ligase: B9C48_07680.
UDP-N-acetylmuramoyl-L-alanyl-gamma-D-glutamyl-meso-2,6-diaminopimelate => UDP-N-acetylmuramoyl-L-alanyl-D-glutamyl-6-carboxy-L-lysyl-D-alanyl-D-alanine. ATP + UDP-N-acetylmuramoyl-L-alanyl-gamma-D-glutamyl-meso-2,6-diaminopimelate + D-Alanyl-D-alanine <=> ADP + Orthophosphate + UDP-N-acetylmuramoyl-L-alanyl-D-glutamyl-6-carboxy-L-lysyl-D-alanyl-D-alanine (R04617, EC 6.3.2.10). Catalysed by UDP-N-acetylmuramoyl-tripeptide--D-alanyl-D-alanine ligase: B9C48_02480.
L-Homoserine <=> L-Aspartate 4-semialdehyde. L-Homoserine + NAD+ <=> L-Aspartate 4-semialdehyde + NADH + H+ (R01773, EC 1.1.1.3). Catalysed by homoserine dehydrogenase: B9C48_15000.
L-Homoserine <=> L-Aspartate 4-semialdehyde. L-Homoserine + NADP+ <=> L-Aspartate 4-semialdehyde + NADPH + H+ (R01775, EC 1.1.1.3). Catalysed by homoserine dehydrogenase: B9C48_15000.

Modules complete in this genome:
Lysine biosynthesis, acetyl-DAP pathway, aspartate => lysine (M00525)
